Cationic antimicrobial peptide (CAMP) resistance - Caldicellulosiruptor obsidiansis
KEGG pathway cob01503
Organism: Caldicellulosiruptor obsidiansis (Prokaryotes > Bacteria > other Bacillota > Caldicellulosiruptor)
The steps and any description are KEGG's general ones. This genome's genes are matched to them by orthology.
Class: Human Diseases > Drug resistance: antimicrobial

## Genes
  COB47_1445: cell wall hydrolase/autolysin [K01448; EC 3.5.1.28]
  COB47_1461: N-acetylmuramoyl-L-alanine amidase [K01448; EC 3.5.1.28]
  COB47_0382: cell wall hydrolase/autolysin [K01448; EC 3.5.1.28]
  COB47_1100: HtrA2 peptidase [K04771; EC 3.4.21.107]
  COB47_0824: peptidase S1 and S6 chymotrypsin/Hap [K04771; EC 3.4.21.107]
